Glycolysis in Xylophilus rhododendri KACC 21265

Genome GCF_009906855.1 (Betaproteobacteria); 9 of 18 orthologous groups present.

- Pgi, Glucose-6-phosphate isomerase (COG0166; EC 5.3.1.9): GT347_RS09780 (WP_160551776.1, 509 aa)
  alpha-D-glucose 6-phosphate = beta-D-fructose 6-phosphate
- RbsK, 6-phosphofructokinase, ribokinase family (COG0524; EC 2.7.1.11): GT347_RS16875 (WP_160555402.1, 324 aa), GT347_RS18625 (WP_160553629.1, 297 aa), GT347_RS26050 (WP_160554954.1, 308 aa)
  beta-D-fructose 6-phosphate + ATP = beta-D-fructose 1,6-bisphosphate + ADP + H(+)
- Fba, Fructose bisphosphate aldolase, class II (COG0191; EC 4.1.2.13): GT347_RS13625 (WP_160552583.1, 354 aa)
  beta-D-fructose 1,6-bisphosphate = D-glyceraldehyde 3-phosphate + dihydroxyacetone phosphate
- TpiA, Triosephosphate isomerase (COG0149; EC 5.3.1.1): GT347_RS26170 (WP_160554975.1, 249 aa)
  D-glyceraldehyde 3-phosphate = dihydroxyacetone phosphate
- GapA, Glyceraldehyde-3-phosphate dehydrogenase (COG0057; EC 1.2.1.12): GT347_RS27515 (WP_229722911.1, 333 aa)
  D-glyceraldehyde 3-phosphate + phosphate + NAD(+) = (2R)-3-phospho-glyceroyl phosphate + NADH + H(+)
- Pgk, 3-phosphoglycerate kinase (COG0126; EC 2.7.2.3): GT347_RS12435 (WP_160552245.1, 397 aa)
  (2R)-3-phosphoglycerate + ATP = (2R)-3-phospho-glyceroyl phosphate + ADP
- GpmA, Phosphoglycerate mutase, BPG-dependent (COG0588; EC 5.4.2.11): GT347_RS16465 (WP_160553244.1, 247 aa), GT347_RS17000 (WP_160553332.1, 247 aa)
  (2R)-2-phosphoglycerate = (2R)-3-phosphoglycerate
- Eno, Enolase (COG0148; EC 4.2.1.11): GT347_RS04490 (WP_160550819.1, 427 aa)
  (2R)-2-phosphoglycerate = phosphoenolpyruvate + H2O
- PykF, Pyruvate kinase (COG0469; EC 2.7.1.40): GT347_RS12425 (WP_229722907.1, 457 aa)
  pyruvate + ATP = phosphoenolpyruvate + ADP + H(+)
Not found in this genome: Glk (COG0837), Hxk (COG5026), OxdD (COG2140), PfkA (COG0205), Pfk2 (COG4809), Fba1 (COG3588), FbaB (COG1830), GpmI (COG0696), ApgM (COG3635)
